MapMan bin: Multi-process regulation > circadian clock system > circadian clock regulator (TIC)
Species: Olea europaea
Database: MapMan bin assignment (PLAZA 5.0)
Identifier: 27.1.7
Parent bin: Multi-process regulation > circadian clock system

Genes assigned to this bin (1):
- Oeu041218.1
